# Amino sugar and nucleotide sugar metabolism - Paramicrobacterium chengjingii
KEGG pathway mchn00520
Organism: Paramicrobacterium chengjingii (Prokaryotes > Bacteria > Actinomycetota > Paramicrobacterium)
Projected from a reference pathway through KEGG orthologs, so not all of it need apply to this organism.
Class: Metabolism > Glycan biosynthesis and metabolism

## UDP-MurNAc biosynthesis, Fru-6P => UDP-MurNAc (module M00995, complete in this genome)
(1) D-Fructose 6-phosphate => D-Glucosamine 6-phosphate. L-Glutamine + D-Fructose 6-phosphate <=> L-Glutamate + D-Glucosamine 6-phosphate (R00768, EC 2.6.1.16). Catalysed by glutamine---fructose-6-phosphate transaminase (isomerizing): glmS (HCR76_03680), HCR76_03750.
(2) D-Glucosamine 6-phosphate <=> alpha-D-Glucosamine 1-phosphate. alpha-D-Glucosamine 1-phosphate <=> D-Glucosamine 6-phosphate (R02060, EC 5.4.2.10). Catalysed by phosphoglucosamine mutase: HCR76_03650.
(3) alpha-D-Glucosamine 1-phosphate => N-Acetyl-alpha-D-glucosamine 1-phosphate. Acetyl-CoA + alpha-D-Glucosamine 1-phosphate <=> CoA + N-Acetyl-alpha-D-glucosamine 1-phosphate (R05332, EC 2.3.1.157). Catalysed by bifunctional UDP-N-acetylglucosamine pyrophosphorylase / glucosamine-1-phosphate N-acetyltransferase: glmU (HCR76_05355).
(4) N-Acetyl-alpha-D-glucosamine 1-phosphate => UDP-N-acetyl-alpha-D-glucosamine. UTP + N-Acetyl-alpha-D-glucosamine 1-phosphate <=> Diphosphate + UDP-N-acetyl-alpha-D-glucosamine (R00416, EC 2.7.7.23). Catalysed by bifunctional UDP-N-acetylglucosamine pyrophosphorylase / glucosamine-1-phosphate N-acetyltransferase: glmU.
(5) UDP-N-acetyl-alpha-D-glucosamine => UDP-N-acetyl-3-(1-carboxyvinyl)-D-glucosamine. Phosphoenolpyruvate + UDP-N-acetyl-alpha-D-glucosamine <=> UDP-N-acetyl-3-(1-carboxyvinyl)-D-glucosamine + Orthophosphate (R00660, EC 2.5.1.7). Catalysed by UDP-N-acetylglucosamine 1-carboxyvinyltransferase: murA (HCR76_07035).
(6) UDP-N-acetyl-3-(1-carboxyvinyl)-D-glucosamine => UDP-N-acetylmuramate. UDP-N-acetylmuramate + NAD+ <=> UDP-N-acetyl-3-(1-carboxyvinyl)-D-glucosamine + NADH + H+ (R03191, EC 1.3.1.98). Catalysed by UDP-N-acetylmuramate dehydrogenase: HCR76_02810. Alternatively: UDP-N-acetylmuramate + NADP+ <=> UDP-N-acetyl-3-(1-carboxyvinyl)-D-glucosamine + NADPH + H+ (R03192, EC 1.3.1.98). Catalysed by UDP-N-acetylmuramate dehydrogenase: HCR76_02810.

## UDP-Glc biosynthesis, Glc => UDP-Glc (module M00549, complete in this genome)
(1) alpha-D-Glucose => alpha-D-Glucose 6-phosphate. ATP + alpha-D-Glucose <=> ADP + alpha-D-Glucose 6-phosphate (R01786, EC 2.7.1.2). Catalysed by glucokinase: HCR76_04165, HCR76_07465. Alternatively: Polyphosphate + alpha-D-Glucose <=> Polyphosphate + alpha-D-Glucose 6-phosphate (R02189, EC 2.7.1.63). Catalysed by polyphosphate glucokinase: HCR76_08650.
(2) alpha-D-Glucose 6-phosphate <=> D-Glucose 1-phosphate. D-Glucose 1-phosphate <=> alpha-D-Glucose 6-phosphate (R00959, EC 5.4.2.2). Catalysed by phosphoglucomutase: HCR76_02345.
(3) D-Glucose 1-phosphate <=> UDP-glucose. UTP + D-Glucose 1-phosphate <=> Diphosphate + UDP-glucose (R00289, EC 2.7.7.9). Catalysed by UTP--glucose-1-phosphate uridylyltransferase: galU (HCR76_10870).

## GDP-Man biosynthesis, Fru-6P => GDP-Man (module M01000, complete in this genome)
(1) D-Fructose 6-phosphate <=> D-Mannose 6-phosphate. D-Mannose 6-phosphate <=> D-Fructose 6-phosphate (R00772, EC 5.3.1.8). Catalysed by mannose-6-phosphate isomerase: manA (HCR76_05020).
(2) D-Mannose 6-phosphate <=> D-Mannose 1-phosphate (R01818, EC 5.4.2.8). Catalysed by phosphomannomutase: HCR76_04625, HCR76_10700.
(3) D-Mannose 1-phosphate <=> GDP-mannose. GTP + D-Mannose 1-phosphate <=> Diphosphate + GDP-mannose (R00885, EC 2.7.7.13). Catalysed by mannose-1-phosphate guanylyltransferase: HCR76_04440.

## UDP-Gal biosynthesis, Gal => UDP-Gal (module M00554, complete in this genome)
(1) alpha-D-Galactose => alpha-D-Galactose 1-phosphate. ATP + alpha-D-Galactose <=> ADP + alpha-D-Galactose 1-phosphate (R01092, EC 2.7.1.6). Catalysed by galactokinase: galK (HCR76_04230).
(2) alpha-D-Galactose 1-phosphate <=> UDP-alpha-D-galactose. UDP-glucose + alpha-D-Galactose 1-phosphate <=> D-Glucose 1-phosphate + UDP-alpha-D-galactose (R00955, EC 2.7.7.12). Catalysed by UDPglucose--hexose-1-phosphate uridylyltransferase: galT (HCR76_04235).

## UDP-Galf biosynthesis, UDP-Glc => UDP-Galf (module M01004, complete in this genome)
(1) UDP-glucose <=> UDP-alpha-D-galactose (R00291, EC 5.1.3.2). Catalysed by UDP-glucose 4-epimerase: galE (HCR76_04895), galE (HCR76_10730).
(2) UDP-alpha-D-galactose <=> UDP-alpha-D-galactofuranose (R00505, EC 5.4.99.9). Catalysed by UDP-galactopyranose mutase: glf (HCR76_04900).

## Further reactions
- UDP-glucose => UDP-glucuronate. UDP-glucose + H2O + 2 NAD+ <=> UDP-glucuronate + 2 NADH + 2 H+ (R00286, EC 1.1.1.22). Catalysed by UDPglucose 6-dehydrogenase: HCR76_11545.
- D-Glucosamine 6-phosphate => D-Fructose 6-phosphate. D-Glucosamine 6-phosphate + H2O <=> D-Fructose 6-phosphate + Ammonia (R00765, EC 3.5.99.6). Catalysed by glucosamine-6-phosphate deaminase: HCR76_03960.
- N-Acetyl-D-mannosamine 6-phosphate <=> N-Acetyl-D-glucosamine 6-phosphate. N-Acetyl-D-glucosamine 6-phosphate <=> N-Acetyl-D-mannosamine 6-phosphate (R02087, EC 5.1.3.9). Catalysed by N-acylglucosamine-6-phosphate 2-epimerase: HCR76_16965, HCR76_15370.
- N-Acetyl-D-glucosamine 6-phosphate => D-Glucosamine 6-phosphate. N-Acetyl-D-glucosamine 6-phosphate + H2O <=> D-Glucosamine 6-phosphate + Acetate (R02059, EC 3.5.1.25). Catalysed by N-acetylglucosamine-6-phosphate deacetylase: nagA (HCR76_04145).
- Chitobiose => N-Acetyl-D-glucosamine. Chitobiose + H2O <=> 2 N-Acetyl-D-glucosamine (R00022, EC 3.2.1.52). Catalysed by beta-N-acetylhexosaminidase: nagZ (HCR76_03955), HCR76_05405, HCR76_11320; hexosaminidase: HCR76_02650, HCR76_04195, HCR76_12120.
- N-Acetylmuramic acid 6-phosphate <=> N-Acetyl-D-glucosamine 6-phosphate. (R)-Lactate + N-Acetyl-D-glucosamine 6-phosphate <=> N-Acetylmuramic acid 6-phosphate + H2O (R08555, EC 4.2.1.126). Catalysed by N-acetylmuramic acid 6-phosphate etherase: murQ (HCR76_02645).
- alpha-D-Glucose 6-phosphate <=> beta-D-Fructose 6-phosphate (R02740, EC 5.3.1.9). Catalysed by glucose-6-phosphate isomerase: HCR76_07980.
- alpha-D-Glucose 6-phosphate <=> D-Fructose 6-phosphate (R13199, EC 5.3.1.9). Catalysed by glucose-6-phosphate isomerase: HCR76_07980.
- UDP-L-arabinose <=> UDP-L-arabinofuranose (R09009, EC 5.4.99.9). Catalysed by UDP-galactopyranose mutase: glf.
- Arabinan => L-Arabinose. Arabinan + H2O <=> Arabinan + L-Arabinose (R01762, EC 3.2.1.55). Catalysed by alpha-L-arabinofuranosidase: HCR76_02550.
- GDP-L-fucose <=> GDP-4-dehydro-6-deoxy-D-mannose. GDP-L-fucose + NADP+ <=> GDP-4-dehydro-6-deoxy-D-mannose + NADPH + H+ (R05692, EC 1.1.1.271). Catalysed by GDP-L-fucose synthase: HCR76_12485.
- D-Fructose => D-Fructose 6-phosphate. ATP + D-Fructose <=> ADP + D-Fructose 6-phosphate (R00760, EC 2.7.1.4). Catalysed by fructokinase: HCR76_02665, HCR76_15635.

## Other genes on the map
- HCR76_11630: nucleotide sugar dehydrogenase [K13015; EC 1.1.1.136]
- HCR76_04840: N-acetyltransferase [K13018; EC 2.3.1.201]
- gmd (HCR76_12480): GDP-mannose 4,6-dehydratase [K01711; EC 4.2.1.47]

## Modules complete in this genome
- UDP-Glc biosynthesis, Glc => UDP-Glc (M00549)
- UDP-Gal biosynthesis, Gal => UDP-Gal (M00554)
- UDP-GlcNAc biosynthesis, prokaryotes, Fru-6P => UDP-GlcNAc (M00909)
- UDP-MurNAc biosynthesis, Fru-6P => UDP-MurNAc (M00995)
- UDP-Galf biosynthesis, UDP-Glc => UDP-Galf (M01004)
- GDP-Man biosynthesis, Fru-6P => GDP-Man (M01000)
